A KEGG organism pathway
Organism: Pandoraea apista (Prokaryotes > Bacteria > Betaproteobacteria > Pandoraea)
Genes are placed on KEGG's reference pathway by orthology. The organism may not use every step.

## Reactions
* Urea => CO2. Urea + H2O <=> CO2 + 2 Ammonia (R00131, EC 3.5.1.5). Catalysed by urease subunit alpha: ureC (SG18_10275); urease subunit beta: ureB (SG18_10280); urease subunit gamma: ureA (SG18_10290).
* Urea => Urea-1-carboxylate. ATP + Urea + HCO3- <=> ADP + Orthophosphate + Urea-1-carboxylate (R00774, EC 6.3.4.6). Catalysed by urea/guanidine carboxylase: SG18_19935.
* Urea-1-carboxylate => CO2. Urea-1-carboxylate + H2O <=> 2 CO2 + 2 Ammonia (R00005, EC 3.5.1.54). Catalysed by allophanate hydrolase: SG18_19930.
* Urea => HCO3-. Urea + 2 H2O <=> HCO3- + 2 Ammonia (R13420, EC 3.5.1.5). Catalysed by urease subunit alpha: ureC; urease subunit beta: ureB; urease subunit gamma: ureA.
* ATP + Guanidine + HCO3- <=> ADP + Orthophosphate + Carboxyguanidine (R13626, EC 6.3.4.26). Catalysed by urea/guanidine carboxylase: SG18_19935.

Name of this pathway: Atrazine degradation - Pandoraea apista
KEGG pathway papi00791
Class: Metabolism > Xenobiotics biodegradation and metabolism
